Glutamine biosynthesis in Amedibacterium intestinale 9CBEGH2

Genome GCF_010537335.1 (Erysipelotrichia); 2 of 6 orthologous groups present.

- GdhA, Glutamate dehydrogenase (COG0334; EC 1.4.1.2;EC 1.4.1.4): A9CBEGH2_RS01980 (WP_115714570.1, 443 aa)
  L-glutamate + NAD(+) + H2O = 2-oxoglutarate + NH4(+) + NADH + H(+); L-glutamate + NADP(+) + H2O = 2-oxoglutarate + NH4(+) + NADPH + H(+)
- GltD, NADPH-dependent glutamate synthase small chain (COG0493; EC 1.4.1.13): A9CBEGH2_RS03740 (WP_118277206.1, 463 aa)
  2 L-glutamate + NADP(+) = L-glutamine + 2-oxoglutarate + NADPH + H(+)
Not found in this genome: GlnA (COG0174), GltB1 (COG0067), GltB2 (COG0069), GltB3 (COG0070)
